# Amino acid metabolism > biosynthesis > aspartate family > aspartate-derived amino acids > methionine > S-methylmethionine cycle > methionine S-methyltransferase

Organism: Oryza sativa Kitaake
Source: MapMan bin assignment (PLAZA 5.0)

Genes assigned to this bin (1):
- OsKitaake05g003800

Identifier: 4.1.2.2.6.3.2
Parent bin: Amino acid metabolism > biosynthesis > aspartate family > aspartate-derived amino acids > methionine > S-methylmethionine cycle
